Target: Lmntd1
Organism: Mus musculus (translated from human by orthology)
Evidence: text mining, prediction, high-throughput screens or automatic expansion of pathway diagrams; not curated as such by hand
Identifier: Q9D4C1
Protein name: Lamin tail domain-containing protein 1

Text-mined or predicted regulation:
- Transcription factors without a cited paper, each regulates transcription of Lmntd1: Cebpa, Ctcf, Egr1, Esr1, Fos, Foxa1, Gata2, Hnf4a, Prdm14, Runx1, Stat1, Tal1, Tfap2c, Tp53 [PAZAR, DoRothEA confidence D]; Eomes, Hnf1b, Nr5a2, Smad4, Zfp217 [ReMap, DoRothEA confidence D]; Gata3 [JASPAR, PAZAR, DoRothEA confidence C]